XMP biosynthesis via de novo pathway in Nippostrongylus brasiliensis

Class: Purine metabolism. Proteins placed by automatic annotation (unreviewed entries).

Sub-pathway: XMP from IMP
Step 1 of 1: IMP dehydrogenase (EC 1.1.1.205). Genes: NBR_LOCUS22022 (A0A0N4YXP8), NBR_LOCUS18294 (A0A158R3H3)
  IMP + NAD(+) + H2O = XMP + NADH + H(+) [RHEA:11708]
